Protoporphyrin-IX biosynthesis in Haematospirillum jordaniae

Class: Porphyrin-containing compound metabolism. Proteins placed by automatic annotation (unreviewed entries).

Sub-pathway: 5-aminolevulinate from L-glutamyl-tRNA(Glu)
Step 1 of 2: glutamyl-tRNA reductase (EC 1.2.1.70). Genes: hemA (AY555_06840, A0A143DE03)
  (S)-4-amino-5-oxopentanoate + tRNA(Glu) + NADP(+) = L-glutamyl-tRNA(Glu) + NADPH + H(+) [RHEA:12344]

Sub-pathway: 5-aminolevulinate from glycine
Step 1 of 1: 5-aminolevulinate synthase (EC 2.3.1.37). Genes: AY555_09285 (A0A143DGR4)
  succinyl-CoA + glycine + H(+) = 5-aminolevulinate + CO2 + CoA [RHEA:12921]

Sub-pathway: coproporphyrinogen-III from 5-aminolevulinate
Step 1 of 4: porphobilinogen synthase (EC 4.2.1.24). Genes: AY555_08125 (A0A143DGB3)
  2 5-aminolevulinate = porphobilinogen + 2 H2O + H(+) [RHEA:24064]
Step 2 of 4: hydroxymethylbilane synthase (EC 2.5.1.61). Genes: hemC (AY555_02540, A0A143DCH4)
  4 porphobilinogen + H2O = hydroxymethylbilane + 4 NH4(+) [RHEA:13185]
Step 3 of 4: uroporphyrinogen-III synthase (EC 4.2.1.75). Genes: AY555_02535 (A0A143DCB3)
  hydroxymethylbilane = uroporphyrinogen III + H2O [RHEA:18965]
Step 4 of 4: uroporphyrinogen decarboxylase (EC 4.1.1.37). Genes: hemE (AY555_03830, A0A143DCY5)
  uroporphyrinogen III + 4 H(+) = coproporphyrinogen III + 4 CO2 [RHEA:19865]

Sub-pathway: protoporphyrinogen-IX from coproporphyrinogen-III (AdoMet route)
Step 1 of 1: coproporphyrinogen dehydrogenase (EC 1.3.98.3). Genes: AY555_06960 (A0A143DDZ2)
  coproporphyrinogen III + 2 S-adenosyl-L-methionine = protoporphyrinogen IX + 2 5'-deoxyadenosine + 2 L-methionine + 2 CO2 [RHEA:15425]

Sub-pathway: protoporphyrin-IX from protoporphyrinogen-IX
Step 1 of 1. Genes: AY555_03840 (A0A143DCJ2)
  protoporphyrinogen IX + 3 A = protoporphyrin IX + 3 AH2 [RHEA:62000]
